Biotin biosynthesis in Cryomyces minteri

Class: Cofactor biosynthesis. Proteins placed by automatic annotation (unreviewed entries).

Other members. Genes: B0A49_11616 (A0A4U0WTM7), B0A49_03667 (A0A4V5NI96)
